# Fgl1
Organism: Mus musculus (translated from human by orthology)
Evidence: text mining, prediction, high-throughput screens or automatic expansion of pathway diagrams; not curated as such by hand
Identifier: A0A0R4J0E1

Text-mined or predicted regulation:
- Foxa2 (Hepatocyte nuclear factor 3-beta) induces transcription of Fgl1 [ENCODE-proximal, ExTRI; PMID 24093963]
- Hmga1 (High mobility group protein HMG-I/HMG-Y) induces transcription of Fgl1 [TFactS, DoRothEA confidence D; PMID 19304666]
- Transcription factors without a cited paper, each regulates transcription of Fgl1: Ccnt2, Cebpb, E2f6, Egr1, Ets1, Fos, Fosl1, Gabpa, Gata1, Gata2, Hdac2, Hmgn3, Jun, Junb, Jund, Mafk, Max, Mxi1, Myc, Nfya, Setdb1, Sirt6, Smarca4, Sp1, Srf, Tal1, Tbp, Usf1, Yy1, Zbtb33 [ENCODE-distal]; Cebpa, Ctcf, E2f1, Esr1, Gata3, Mitf, Stat1, Tfap2c [PAZAR, DoRothEA confidence D]; Ep300 [ENCODE-distal, ENCODE-proximal]; Etv4, Hhex, Mbd4, Mybl2, Zc3h8 [ReMap, DoRothEA confidence D]; Foxa1 [ENCODE-proximal, PAZAR, DoRothEA confidence D]; Hnf4a [ARACNe-GTEx, PAZAR, DoRothEA confidence D]